Betaine biosynthesis via choline pathway in Gemmobacter aquatilis

Class: Amine and polyamine biosynthesis. Proteins placed by automatic annotation (unreviewed entries).

Sub-pathway: betaine aldehyde from choline (cytochrome c reductase route)
Step 1 of 1: choline dehydrogenase (EC 1.1.99.1). Genes: SAMN04488103_10433 (A0A1H8F0Q8)
  choline + A = betaine aldehyde + AH2 [RHEA:17433]

Sub-pathway: betaine from betaine aldehyde
Step 1 of 1: betaine-aldehyde dehydrogenase (EC 1.2.1.8). Genes: betB (SAMN04488103_10432, A0A1H8F0Q5)
  betaine aldehyde + NAD(+) + H2O = glycine betaine + NADH + 2 H(+) [RHEA:15305]

Not placed at a step:
Other members. Genes: betI (SAMN04488103_10431, A0A1H8F0K1)
